EMBL GEMs Mycobacterium sinense E1572: Cell Envelope Biosynthesis
Organism: Mycobacterium sinense E1572
99 reactions and 49 genes.
The model file names no subsystems; reactions are grouped by the subsystem or pathway that their identifiers have in BiGG, VMH, KEGG or MetaCyc, so a group may be only a fragment of its pathway.

1. 3-oxoacyl-[acyl-carrier-protein] reductase (n-C4:0), EC 1.1.1.100
   Acetoacetyl-ACP + H+ + NADPH <=> (3R)-3-Hydroxyacyl-[acyl-carrier protein] + NADP+  (cytosol)
   Genes: WP_064920216.1 or WP_064921438.1 or WP_064921642.1 or WP_064924080.1 or WP_064924096.1 or WP_082952441.1

2. 3-hydroxyacyl-[acyl-carrier-protein] dehydratase (n-C4:0), EC 4.2.1.58
   (3R)-3-Hydroxyacyl-[acyl-carrier protein] => But-2-enoyl-[acyl-carrier protein] + H2O  (cytosol)

3. Enoyl-[acyl-carrier-protein] reductase (NADH) (n-C4:0), EC 2.3.1.-
   But-2-enoyl-[acyl-carrier protein] + H+ + NADH => Butyryl-ACP (n-C4:0ACP) + NAD+  (cytosol)
   Genes: WP_064923546.1

4. 3-oxoacyl-[acyl-carrier-protein] synthase (n-C6:0), EC 2.3.1.86
   Butyryl-ACP (n-C4:0ACP) + H+ + Malonyl-[acyl-carrier protein] => 3-Oxohexanoyl-[acyl-carrier protein] + Acyl carrier protein + CO2  (cytosol)
   Genes: WP_064922393.1

5. 3-oxoacyl-[acyl-carrier-protein] reductase (n-C6:0), EC 2.3.1.86
   3-Oxohexanoyl-[acyl-carrier protein] + H+ + NADPH <=> (R)-3-Hydroxyhexanoyl-[acyl-carrier protein] + NADP+  (cytosol)
   Genes: WP_064920216.1 or WP_064921438.1 or WP_064921642.1 or WP_064924080.1 or WP_064924096.1 or WP_082952441.1

6. 3-hydroxyacyl-[acyl-carrier-protein] dehydratase (n-C6:0), EC 4.2.1.59
   (R)-3-Hydroxyhexanoyl-[acyl-carrier protein] => H2O + Trans-Hex-2-enoyl-[acyl-carrier protein]  (cytosol)

7. Enoyl-[acyl-carrier-protein] reductase (NADH) (n-C6:0), EC 2.3.1.-
   H+ + NADH + Trans-Hex-2-enoyl-[acyl-carrier protein] => Hexanoyl-ACP (n-C6:0ACP) + NAD+  (cytosol)
   Genes: WP_064923546.1

8. 3-oxoacyl-[acyl-carrier-protein] synthase (n-C8:0), EC 2.3.1.86
   H+ + Hexanoyl-ACP (n-C6:0ACP) + Malonyl-[acyl-carrier protein] => 3-Oxooctanoyl-[acyl-carrier protein] + Acyl carrier protein + CO2  (cytosol)
   Genes: WP_064922393.1

9. 3-oxoacyl-[acyl-carrier-protein] reductase (n-C8:0), EC 2.3.1.86
   3-Oxooctanoyl-[acyl-carrier protein] + H+ + NADPH <=> (R)-3-Hydroxyoctanoyl-[acyl-carrier protein] + NADP+  (cytosol)
   Genes: WP_064920216.1 or WP_064921438.1 or WP_064921642.1 or WP_064924080.1 or WP_064924096.1 or WP_082952441.1

10. 3-hydroxyacyl-[acyl-carrier-protein] dehydratase (n-C8:0), EC 4.2.1.59
   (R)-3-Hydroxyoctanoyl-[acyl-carrier protein] => H2O + Trans-Oct-2-enoyl-[acyl-carrier protein]  (cytosol)

11. Enoyl-[acyl-carrier-protein] reductase (NADH) (n-C8:0), EC 2.3.1.-
   H+ + NADH + Trans-Oct-2-enoyl-[acyl-carrier protein] => NAD+ + Octanoyl-ACP (n-C8:0ACP)  (cytosol)
   Genes: WP_064923546.1

12. 3-oxoacyl-[acyl-carrier-protein] synthase (n-C10:0), EC 2.3.1.86
   H+ + Malonyl-[acyl-carrier protein] + Octanoyl-ACP (n-C8:0ACP) => 3-Oxodecanoyl-[acyl-carrier protein] + Acyl carrier protein + CO2  (cytosol)
   Genes: WP_064922393.1

13. 3-oxoacyl-[acyl-carrier-protein] reductase (n-C10:0), EC 2.3.1.86
   3-Oxodecanoyl-[acyl-carrier protein] + H+ + NADPH <=> (R)-3-Hydroxydecanoyl-[acyl-carrier protein] + NADP+  (cytosol)
   Genes: WP_064920216.1 or WP_064921438.1 or WP_064921642.1 or WP_064924080.1 or WP_064924096.1 or WP_082952441.1

14. 3-hydroxyacyl-[acyl-carrier-protein] dehydratase (n-C10:0), EC 4.2.1.59
   (R)-3-Hydroxydecanoyl-[acyl-carrier protein] => H2O + Trans-Dec-2-enoyl-[acyl-carrier protein]  (cytosol)

15. Enoyl-[acyl-carrier-protein] reductase (NADH) (n-C10:0), EC 2.3.1.-
   H+ + NADH + Trans-Dec-2-enoyl-[acyl-carrier protein] => Decanoyl-ACP (n-C10:0ACP) + NAD+  (cytosol)
   Genes: WP_064923546.1

16. 3-oxoacyl-[acyl-carrier-protein] synthase (n-C12:0), EC 2.3.1.86
   Decanoyl-ACP (n-C10:0ACP) + H+ + Malonyl-[acyl-carrier protein] => 3-Oxododecanoyl-[acyl-carrier protein] + Acyl carrier protein + CO2  (cytosol)
   Genes: WP_064922393.1

17. 3-oxoacyl-[acyl-carrier-protein] reductase (n-C12:0), EC 2.3.1.86
   3-Oxododecanoyl-[acyl-carrier protein] + H+ + NADPH <=> (R)-3-Hydroxydodecanoyl-[acyl-carrier protein] + NADP+  (cytosol)
   Genes: WP_064920216.1 or WP_064921438.1 or WP_064921642.1 or WP_064924080.1 or WP_064924096.1 or WP_082952441.1

18. 3-hydroxyacyl-[acyl-carrier-protein] dehydratase (n-C12:0), EC 4.2.1.59
   (R)-3-Hydroxydodecanoyl-[acyl-carrier protein] => H2O + Trans-Dodec-2-enoyl-[acyl-carrier protein]  (cytosol)

19. Enoyl-[acyl-carrier-protein] reductase (NADH) (n-C12:0), EC 2.3.1.-
   H+ + NADH + Trans-Dodec-2-enoyl-[acyl-carrier protein] => Dodecanoyl-ACP (n-C12:0ACP) + NAD+  (cytosol)
   Genes: WP_064923546.1

20. 3-oxoacyl-[acyl-carrier-protein] synthase (n-C14:0), EC 2.3.1.86
   Dodecanoyl-ACP (n-C12:0ACP) + H+ + Malonyl-[acyl-carrier protein] => 3-Oxotetradecanoyl-[acyl-carrier protein] + Acyl carrier protein + CO2  (cytosol)
   Genes: WP_064922393.1

21. 3-oxoacyl-[acyl-carrier-protein] reductase (n-C14:0), EC 2.3.1.86
   3-Oxotetradecanoyl-[acyl-carrier protein] + H+ + NADPH <=> (R)-3-Hydroxytetradecanoyl-[acyl-carrier protein] + NADP+  (cytosol)
   Genes: WP_064920216.1 or WP_064921438.1 or WP_064921642.1 or WP_064924080.1 or WP_064924096.1 or WP_082952441.1

22. 3-hydroxyacyl-[acyl-carrier-protein] dehydratase (n-C14:0), EC 4.2.1.59
   (R)-3-Hydroxytetradecanoyl-[acyl-carrier protein] => H2O + Trans-Tetradec-2-enoyl-[acyl-carrier protein]  (cytosol)

23. Enoyl-[acyl-carrier-protein] reductase (NADH) (n-C14:0), EC 2.3.1.-
   H+ + NADH + Trans-Tetradec-2-enoyl-[acyl-carrier protein] => Myristoyl-ACP (n-C14:0ACP) + NAD+  (cytosol)
   Genes: WP_064923546.1

24. 3-oxoacyl-[acyl-carrier-protein] synthase (n-C16:0), EC 2.3.1.86
   H+ + Malonyl-[acyl-carrier protein] + Myristoyl-ACP (n-C14:0ACP) => 3-Oxohexadecanoyl-[acyl-carrier protein] + Acyl carrier protein + CO2  (cytosol)
   Genes: WP_064922393.1

25. 3-oxoacyl-[acyl-carrier-protein] reductase (n-C16:0), EC 2.3.1.86
   3-Oxohexadecanoyl-[acyl-carrier protein] + H+ + NADPH <=> R-3-hydroxypalmitoyl-[acyl-carrier protein] + NADP+  (cytosol)
   Genes: WP_064920216.1 or WP_064921438.1 or WP_064921642.1 or WP_064924080.1 or WP_064924096.1 or WP_082952441.1

26. 3-hydroxyacyl-[acyl-carrier-protein] dehydratase (n-C16:0), EC 4.2.1.59
   R-3-hydroxypalmitoyl-[acyl-carrier protein] => H2O + Trans-Hexadec-2-enoyl-[acyl-carrier protein]  (cytosol)

27. Enoyl-[acyl-carrier-protein] reductase (NADH) (n-C16:0), EC 1.3.1.9
   H+ + NADH + Trans-Hexadec-2-enoyl-[acyl-carrier protein] => NAD+ + Palmitoyl-ACP (n-C16:0ACP)  (cytosol)
   Genes: WP_064923546.1

28. 3-oxoacyl-[acyl-carrier-protein] synthase (n-C18:0), EC 2.3.1.41
   H+ + Malonyl-[acyl-carrier protein] + Palmitoyl-ACP (n-C16:0ACP) => 3-Oxooctadecanoyl-[acyl-carrier protein] + Acyl carrier protein + CO2  (cytosol)
   Genes: WP_064922393.1

29. 3-oxoacyl-[acyl-carrier-protein] reductase (n-C18:0), EC 1.1.1.100
   3-Oxooctadecanoyl-[acyl-carrier protein] + H+ + NADPH <=> (R)-3-Hydroxyoctadecanoyl-[acyl-carrier protein] + NADP+  (cytosol)
   Genes: WP_064920216.1 or WP_064921438.1 or WP_064921642.1 or WP_064924080.1 or WP_064924096.1 or WP_082952441.1

30. 3-hydroxyacyl-[acyl-carrier-protein] dehydratase (n-C18:0), EC 4.2.1.61
   (R)-3-Hydroxyoctadecanoyl-[acyl-carrier protein] => H2O + Trans-octadec-2-enoyl-[acyl-carrier protein]  (cytosol)

31. Enoyl-[acyl-carrier-protein] reductase (NADH) (n-C18:0), EC 1.3.1.9
   H+ + NADH + Trans-octadec-2-enoyl-[acyl-carrier protein] => NAD+ + Octadecanoyl-ACP (n-C18:0ACP)  (cytosol)
   Genes: WP_064923546.1

32. Acyl-[acyl-carrier-protein] synthetase (n-C14:0), EC 6.2.1.20
   Acyl carrier protein + ATP + Tetradecanoate (n-C14:0) => AMP + Myristoyl-ACP (n-C14:0ACP) + Diphosphate  (cytosol)
   Genes: WP_065019460.1

33. Acyl-[acyl-carrier-protein] synthetase  (n-C14:1), EC 6.2.1.20
   Acyl carrier protein + ATP + Tetradecenoate (n-C14:1) => AMP + Diphosphate + Cis-tetradec-7-enoyl-[acyl-carrier protein] (n-C14:1)  (cytosol)
   Genes: WP_065019460.1

34. 3-oxoacyl-[acyl-carrier-protein] synthase (n-C16:1), EC 2.3.1.41
   H+ + Malonyl-[acyl-carrier protein] + Cis-tetradec-7-enoyl-[acyl-carrier protein] (n-C14:1) => 3-oxo-cis-palm-9-eoyl-[acyl-carrier protein] + Acyl carrier protein + CO2  (cytosol)
   Genes: WP_064922393.1

35. 3-oxoacyl-[acyl-carrier-protein] reductase (n-C16:1), EC 1.1.1.100
   3-oxo-cis-palm-9-eoyl-[acyl-carrier protein] + H+ + NADPH => (R)-3-hydroxy-cis-palm-9-eoyl-[acyl-carrier protein] + NADP+  (cytosol)
   Genes: WP_064920216.1 or WP_064921438.1 or WP_064921642.1 or WP_064924080.1 or WP_064924096.1 or WP_082952441.1

36. 3-hydroxyacyl-[acyl-carrier-protein] dehydratase (n-C16:1), EC 4.2.1.61
   (R)-3-hydroxy-cis-palm-9-eoyl-[acyl-carrier protein] => H2O + Trans-3-cis-9-palmitoleoyl-[acyl-carrier protein]  (cytosol)

37. Enoyl-[acyl-carrier-protein] reductase (NADH) (n-C16:1), EC 1.3.1.9
   H+ + NADH + Trans-3-cis-9-palmitoleoyl-[acyl-carrier protein] => Cis-hexadec-9-enoyl-[acyl-carrier protein] (n-C16:1) + NAD+  (cytosol)
   Genes: WP_064923546.1

38. 3-oxoacyl-[acyl-carrier-protein] synthase (n-C18:1), EC 2.3.1.179
   H+ + Cis-hexadec-9-enoyl-[acyl-carrier protein] (n-C16:1) + Malonyl-[acyl-carrier protein] => 3-oxo-cis-vacc-11-enoyl-[acyl-carrier protein] + Acyl carrier protein + CO2  (cytosol)
   Genes: WP_064922393.1

39. 3-oxoacyl-[acyl-carrier-protein] reductase (n-C18:1), EC 1.1.1.100
   3-oxo-cis-vacc-11-enoyl-[acyl-carrier protein] + H+ + NADPH => (R)-3-hydroxy-cis-vacc-11-enoyl-[acyl-carrier protein] + NADP+  (cytosol)
   Genes: WP_064920216.1 or WP_064921438.1 or WP_064921642.1 or WP_064924080.1 or WP_064924096.1 or WP_082952441.1

40. 3-hydroxyacyl-[acyl-carrier-protein] dehydratase (n-C18:1), EC 4.2.1.61
   (R)-3-hydroxy-cis-vacc-11-enoyl-[acyl-carrier protein] => H2O + Trans-3-cis-11-vacceoyl-[acyl-carrier protein]  (cytosol)

41. Enoyl-[acyl-carrier-protein] reductase (NADH) (n-C18:1), EC 1.3.1.9
   H+ + NADH + Trans-3-cis-11-vacceoyl-[acyl-carrier protein] => NAD+ + Cis-octadec-11-enoyl-[acyl-carrier protein] (n-C18:1)  (cytosol)
   Genes: WP_064923546.1

42. Acyl-[acyl-carrier-protein] synthetase  (n-C16:0), EC 6.2.1.20
   Acyl carrier protein + ATP + Hexadecanoate (n-C16:0) => AMP + Palmitoyl-ACP (n-C16:0ACP) + Diphosphate  (cytosol)
   Genes: WP_065019460.1

43. Acyl-[acyl-carrier-protein] synthetase  (n-C16:1)
   Acyl carrier protein + ATP + Hexadecenoate (n-C16:1) => AMP + Cis-hexadec-9-enoyl-[acyl-carrier protein] (n-C16:1) + Diphosphate  (cytosol)
   Genes: WP_065019460.1

44. Acyl-[acyl-carrier-protein] synthetase  (n-C18:1)
   Acyl carrier protein + ATP + Octadecenoate (n-C18:1) => AMP + Cis-octadec-11-enoyl-[acyl-carrier protein] (n-C18:1) + Diphosphate  (cytosol)
   Genes: WP_065019460.1

45. Acyl-[acyl-carrier-protein] synthetase  (n-C18:0), EC 6.2.1.20
   Acyl carrier protein + ATP + Octadecanoate (n-C18:0) => AMP + Octadecanoyl-ACP (n-C18:0ACP) + Diphosphate  (cytosol)
   Genes: WP_065019460.1

46. Acyl-[acyl-carrier-protein] synthetase  (n-C12:0), EC 6.2.1.
   Acyl carrier protein + ATP + Dodecanoate (n-C12:0) => AMP + Dodecanoyl-ACP (n-C12:0ACP) + Diphosphate  (cytosol)
   Genes: WP_065019460.1

47. Acyl-[acyl-carrier-protein] synthetase  (n-C10:0), EC 6.2.1.20
   Acyl carrier protein + ATP + Decanoate (n-C10:0) => AMP + Decanoyl-ACP (n-C10:0ACP) + Diphosphate  (cytosol)
   Genes: WP_065019460.1

48. Acyl-[acyl-carrier-protein] synthetase  (n-C8:0), EC 6.2.1.
   Acyl carrier protein + ATP + Octanoate (n-C8:0) => AMP + Octanoyl-ACP (n-C8:0ACP) + Diphosphate  (cytosol)
   Genes: WP_065019460.1

49. D-alanine-D-alanine ligase (reversible), EC 6.3.2.4
   2 D-Alanine + ATP <=> ADP + D-Alanyl-D-alanine + H+ + Phosphate  (cytosol)
   Genes: WP_064923589.1

50. UDP-N-acetylmuramoyl-L-alanyl-D-glutamyl-meso-2,6-diaminopimeloyl-D-alanyl-D-alanine synthetase, EC 6.3.2.10
   D-Alanyl-D-alanine + ATP + UDP-N-acetylmuramoyl-L-alanyl-D-gamma-glutamyl-meso-2,6-diaminopimelate => ADP + H+ + Phosphate + UDP-N-acetylmuramoyl-L-alanyl-D-glutamyl-meso-2,6-diaminopimeloyl-D-alanyl-D-alanine  (cytosol)
   Genes: WP_064924149.1

51. Phospho-N-acetylmuramoyl-pentapeptide-transferase (meso-2,6-diaminopimelate), EC 2.7.8.13
   Undecaprenyl phosphate + UDP-N-acetylmuramoyl-L-alanyl-D-glutamyl-meso-2,6-diaminopimeloyl-D-alanyl-D-alanine => Undecaprenyl-diphospho-N-acetylmuramoyl-L-alanyl-D-glutamyl-meso-2,6-diaminopimeloyl-D-alanyl-D-alanine + UMP  (cytosol)
   Genes: WP_064924148.1

52. UDP-N-acetylglucosamine-N-acetylmuramyl-(pentapeptide)pyrophosphoryl-undecaprenol N-acetylglucosamine transferase, EC 2.4.1.227
   UDP-N-acetyl-D-glucosamine + Undecaprenyl-diphospho-N-acetylmuramoyl-L-alanyl-D-glutamyl-meso-2,6-diaminopimeloyl-D-alanyl-D-alanine => H+ + Undecaprenyl-diphospho-N-acetylmuramoyl-(N-acetylglucosamine)-L-ala-D-glu-meso-2,6-diaminopimeloyl-D-ala-D-ala + UDP  (cytosol)
   Genes: WP_082952777.1

53. PBP substrate translocator
   Undecaprenyl-diphospho-N-acetylmuramoyl-(N-acetylglucosamine)-L-ala-D-glu-meso-2,6-diaminopimeloyl-D-ala-D-ala [cytosol] <=> Undecaprenyl-diphospho-N-acetylmuramoyl-(N-acetylglucosamine)-L-ala-D-glu-meso-2,6-diaminopimeloyl-D-ala-D-ala [extracellular space]
   Genes: WP_064919961.1

54. Ethanolamine ammonia-lyase, EC 4.3.1.7
   Ethanolamine => Acetaldehyde + Ammonium  (cytosol)

55. Fatty-acid-CoA ligase (decanoate transport via vectoral Co-A coupling)
   ATP [cytosol] + CoA [cytosol] + Decanoate (n-C10:0) [periplasm] + H+ [periplasm] => AMP [cytosol] + Decanoyl-CoA (n-C10:0CoA) [cytosol] + H+ [cytosol] + Diphosphate [cytosol]
   Genes: WP_064920049.1 or WP_064922135.1 or WP_064922536.1 or WP_064922568.1 or WP_064923757.1 or WP_064924273.1 or WP_064924275.1 or WP_082952682.1

56. Fatty-acid-CoA thioesterase (decanoate), EC 3.1.2.2
   Decanoyl-CoA (n-C10:0CoA) + H2O => CoA + Decanoate (n-C10:0) + H+  (cytosol)
   Genes: WP_064919887.1 or WP_064920470.1

57. Fatty-acid-CoA ligase (dodecanoate transport via vectoral Co-A coupling)
   ATP [cytosol] + CoA [cytosol] + Dodecanoate (n-C12:0) [periplasm] + H+ [periplasm] => AMP [cytosol] + Dodecanoyl-CoA (n-C12:0CoA) [cytosol] + H+ [cytosol] + Diphosphate [cytosol]
   Genes: WP_064920049.1 or WP_064922135.1 or WP_064922536.1 or WP_064922568.1 or WP_064923757.1 or WP_064924273.1 or WP_064924275.1 or WP_082952682.1

58. Fatty-acid-CoA thioesterase (dodecanoate), EC 3.1.2.2
   Dodecanoyl-CoA (n-C12:0CoA) + H2O => CoA + Dodecanoate (n-C12:0) + H+  (cytosol)
   Genes: WP_064919887.1 or WP_064920470.1

59. Fatty-acid-CoA ligase (tetradecanoate transport via vectoral Co-A coupling)
   ATP [cytosol] + CoA [cytosol] + H+ [periplasm] + Tetradecanoate (n-C14:0) [periplasm] => AMP [cytosol] + H+ [cytosol] + Diphosphate [cytosol] + Tetradecanoyl-CoA (n-C14:0CoA) [cytosol]
   Genes: WP_064920049.1 or WP_064922135.1 or WP_064922536.1 or WP_064922568.1 or WP_064923757.1 or WP_064924273.1 or WP_064924275.1 or WP_082952682.1

60. Fatty-acid-CoA thioesterase (tetradecanoate), EC 3.1.2.2
   H2O + Tetradecanoyl-CoA (n-C14:0CoA) => CoA + H+ + Tetradecanoate (n-C14:0)  (cytosol)
   Genes: WP_064919887.1 or WP_064920470.1 or WP_064920688.1

61. Fatty-acid-CoA ligase (tetradecenoate transport via vectoral Co-A coupling)
   ATP [cytosol] + CoA [cytosol] + H+ [periplasm] + Tetradecenoate (n-C14:1) [periplasm] => AMP [cytosol] + H+ [cytosol] + Diphosphate [cytosol] + Tetradecenoyl-CoA (n-C14:1CoA) [cytosol]
   Genes: WP_064922135.1 or WP_064922536.1 or WP_064922568.1 or WP_064923757.1 or WP_064924273.1 or WP_064924275.1 or WP_082952682.1

62. Fatty-acid-CoA thioesterase (tetradecenoate)
   H2O + Tetradecenoyl-CoA (n-C14:1CoA) => CoA + H+ + Tetradecenoate (n-C14:1)  (cytosol)
   Genes: WP_064919887.1 or WP_064920470.1

63. Fatty-acid-CoA ligase (hexadecanoate transport via vectoral Co-A coupling)
   ATP [cytosol] + CoA [cytosol] + H+ [periplasm] + Hexadecanoate (n-C16:0) [periplasm] => AMP [cytosol] + H+ [cytosol] + Palmitoyl-CoA (n-C16:0CoA) [cytosol] + Diphosphate [cytosol]
   Genes: WP_064920049.1 or WP_064922135.1 or WP_064922536.1 or WP_064922568.1 or WP_064923757.1 or WP_064924273.1 or WP_064924275.1 or WP_082952682.1

64. Fatty-acid-CoA thioesterase (hexadecanoate), EC 3.1.2.22
   H2O + Palmitoyl-CoA (n-C16:0CoA) => CoA + H+ + Hexadecanoate (n-C16:0)  (cytosol)
   Genes: WP_064919887.1 or WP_064920470.1 or WP_064920688.1

65. Fatty-acid-CoA ligase (hexadecenoate transport via vectoral Co-A coupling)
   ATP [cytosol] + CoA [cytosol] + H+ [periplasm] + Hexadecenoate (n-C16:1) [periplasm] => AMP [cytosol] + H+ [cytosol] + Hexadecenoyl-CoA (n-C16:1CoA) [cytosol] + Diphosphate [cytosol]
   Genes: WP_064922135.1 or WP_064922536.1 or WP_064922568.1 or WP_064923757.1 or WP_064924273.1 or WP_064924275.1 or WP_082952682.1

66. Fatty-acid-CoA thioesterase (hexadecenoate)
   H2O + Hexadecenoyl-CoA (n-C16:1CoA) => CoA + H+ + Hexadecenoate (n-C16:1)  (cytosol)
   Genes: WP_064919887.1 or WP_064920470.1

67. Fatty-acid-CoA ligase (octadecanoate transport via vectoral Co-A coupling)
   ATP [cytosol] + CoA [cytosol] + H+ [periplasm] + Octadecanoate (n-C18:0) [periplasm] => AMP [cytosol] + H+ [cytosol] + Diphosphate [cytosol] + Stearoyl-CoA (n-C18:0CoA) [cytosol]
   Genes: WP_064922135.1 or WP_064922536.1 or WP_064922568.1 or WP_064923757.1 or WP_064924273.1 or WP_064924275.1 or WP_082952682.1

68. Fatty-acid-CoA thioesterase (octadecanoate), EC 3.1.2.2
   H2O + Stearoyl-CoA (n-C18:0CoA) => CoA + H+ + Octadecanoate (n-C18:0)  (cytosol)
   Genes: WP_064919887.1 or WP_064920470.1 or WP_064920688.1

69. Fatty-acid-CoA ligase (octadecenoate transport via vectoral Co-A coupling)
   ATP [cytosol] + CoA [cytosol] + H+ [periplasm] + Octadecenoate (n-C18:1) [periplasm] => AMP [cytosol] + H+ [cytosol] + Octadecenoyl-CoA (n-C18:1CoA) [cytosol] + Diphosphate [cytosol]
   Genes: WP_064922135.1 or WP_064922536.1 or WP_064922568.1 or WP_064923757.1 or WP_064924273.1 or WP_064924275.1 or WP_082952682.1

70. Fatty-acid-CoA thioesterase (octadecenoate)
   H2O + Octadecenoyl-CoA (n-C18:1CoA) => CoA + H+ + Octadecenoate (n-C18:1)  (cytosol)
   Genes: WP_064919887.1 or WP_064920470.1

71. Fatty-acid-CoA ligase (hexanoate transport via vectoral Co-A coupling)
   ATP [cytosol] + CoA [cytosol] + H+ [periplasm] + Hexanoate (n-C6:0) [periplasm] => AMP [cytosol] + H+ [cytosol] + Hexanoyl-CoA (n-C6:0CoA) [cytosol] + Diphosphate [cytosol]
   Genes: WP_064920049.1 or WP_064922135.1 or WP_064922536.1 or WP_064922568.1 or WP_064923757.1 or WP_064924273.1 or WP_064924275.1 or WP_082952682.1

72. Fatty-acid-CoA thioesterase (hexanoate)
   H2O + Hexanoyl-CoA (n-C6:0CoA) => CoA + H+ + Hexanoate (n-C6:0)  (cytosol)
   Genes: WP_064919887.1 or WP_064920470.1

73. Fatty-acid-CoA ligase (octanoate transport via vectoral Co-A coupling)
   ATP [cytosol] + CoA [cytosol] + H+ [periplasm] + Octanoate (n-C8:0) [periplasm] => AMP [cytosol] + H+ [cytosol] + Octanoyl-CoA (n-C8:0CoA) [cytosol] + Diphosphate [cytosol]
   Genes: WP_064920049.1 or WP_064922135.1 or WP_064922536.1 or WP_064922568.1 or WP_064923757.1 or WP_064924273.1 or WP_064924275.1 or WP_082952682.1

74. Fatty-acid-CoA thioesterase (octanoate)
   H2O + Octanoyl-CoA (n-C8:0CoA) => CoA + H+ + Octanoate (n-C8:0)  (cytosol)
   Genes: WP_064919887.1 or WP_064920470.1

75. Glucosamine-1-phosphate N-acetyltransferase, EC 2.3.1.157
   Acetyl-CoA + D-Glucosamine 1-phosphate => N-Acetyl-D-glucosamine 1-phosphate + CoA + H+  (cytosol)
   Genes: WP_064920092.1

76. UDP-N-acetylglucosamine diphosphorylase, EC 2.7.7.23
   N-Acetyl-D-glucosamine 1-phosphate + H+ + UTP => Diphosphate + UDP-N-acetyl-D-glucosamine  (cytosol)
   Genes: WP_064920092.1

77. UDP-N-acetylglucosamine 1-carboxyvinyltransferase, EC 2.5.1.7
   Phosphoenolpyruvate + UDP-N-acetyl-D-glucosamine => Phosphate + UDP-N-acetyl-3-O-(1-carboxyvinyl)-D-glucosamine  (cytosol)
   Genes: WP_064923048.1

78. UDP-N-acetylenolpyruvoylglucosamine reductase, EC 1.3.1.98
   H+ + NADPH + UDP-N-acetyl-3-O-(1-carboxyvinyl)-D-glucosamine => NADP+ + UDP-N-acetylmuramate  (cytosol)
   Genes: WP_064922957.1

79. UDP-N-acetylmuramoyl-L-alanine synthetase, EC 6.3.2.8
   L-Alanine + ATP + UDP-N-acetylmuramate => ADP + H+ + Phosphate + UDP-N-acetylmuramoyl-L-alanine  (cytosol)
   Genes: WP_064924145.1

80. UDP-N-acetylmuramoyl-L-alanyl-D-glutamate synthetase, EC 6.3.2.9
   ATP + D-Glutamate + UDP-N-acetylmuramoyl-L-alanine => ADP + H+ + Phosphate + UDP-N-acetylmuramoyl-L-alanyl-D-glutamate  (cytosol)
   Genes: WP_064924147.1

81. UDP-N-acetylmuramoyl-L-alanyl-D-glutamyl-meso-2,6-diaminopimelate synthetase, EC 6.3.2.13
   Meso-2,6-Diaminoheptanedioate + ATP + UDP-N-acetylmuramoyl-L-alanyl-D-glutamate => ADP + H+ + Phosphate + UDP-N-acetylmuramoyl-L-alanyl-D-gamma-glutamyl-meso-2,6-diaminopimelate  (cytosol)
   Genes: WP_064919934.1 or WP_064924150.1

82. Alpha-D-glucose cytidylyltransferase, EC 2.7.7.33
   CTP + D-Glucose 1-phosphate + H+ <=> Diphosphate + CDP-glucose  (cytosol)

83. CDP glucose 4 6 dehydratase, EC 4.2.1.45
   CDP-glucose => H2O + CDP-4-dehydro-6-deoxy-D-glucose  (cytosol)

84. CDP 4 dehydro 6 deoxyglucose reductase
   H+ + NADH + CDP-4-dehydro-6-deoxy-D-glucose => H2O + NAD+ + CDP-4-dehydro-3-6-dideoxy-D-glucose  (cytosol)

85. CDP abequose synthase
   H+ + NADH + CDP-4-dehydro-3-6-dideoxy-D-glucose => NAD+ + CDP-abequose  (cytosol)

86. Glucose-1-phosphate thymidylyltransferase, EC 2.7.7.24
   DTTP + D-Glucose 1-phosphate + H+ => DTDPglucose + Diphosphate  (cytosol)
   Genes: WP_064921010.1

87. DTDPglucose 4,6-dehydratase, EC 4.2.1.46
   DTDPglucose => DTDP-4-dehydro-6-deoxy-D-glucose + H2O  (cytosol)
   Genes: WP_019738177.1 or WP_064919992.1 or WP_064920073.1 or WP_064922612.1 or WP_064924440.1

88. DTDP-4-dehydrorhamnose 3,5-epimerase, EC 5.1.3.13
   DTDP-4-dehydro-6-deoxy-D-glucose => DTDP-4-dehydro-6-deoxy-L-mannose  (cytosol)
   Genes: WP_064923435.1

89. DTDP-4-dehydrorhamnose reductase, EC 1.1.1.133
   DTDP-4-dehydro-6-deoxy-L-mannose + H+ + NADPH => DTDP-L-rhamnose + NADP+  (cytosol)
   Genes: WP_064923798.1

90. UTP-glucose-1-phosphate uridylyltransferase (irreversible), EC 2.7.7.9
   D-Glucose 1-phosphate + H+ + UTP => Diphosphate + UDPglucose  (cytosol)
   Genes: WP_064920125.1

91. UDPglucose 6-dehydrogenase, EC 1.1.1.22
   H2O + 2 NAD+ + UDPglucose => 3 H+ + 2 NADH + UDP-D-glucuronate  (cytosol)
   Genes: WP_064921794.1

92. Glutamine-fructose-6-phosphate transaminase, EC 2.6.1.16
   D-Fructose 6-phosphate + L-Glutamine => D-Glucosamine 6-phosphate + L-Glutamate  (cytosol)
   Genes: WP_064921401.1

93. Phosphoglucosamine mutase, EC 5.4.2.10
   D-Glucosamine 1-phosphate <=> D-Glucosamine 6-phosphate  (cytosol)

94. Glutamate racemase, EC 5.1.1.3
   D-Glutamate <=> L-Glutamate  (cytosol)
   Genes: WP_064922464.1

95. Myo-inositol 1-phosphatase, EC 3.1.3.25
   H2O + 1D-myo-Inositol 1-phosphate => Myo-Inositol + Phosphate  (cytosol)
   Genes: WP_064920461.1 or WP_064920728.1

96. O-antigen Acetyl-Transferase
   Acetyl-CoA + Undecaprenyl diphosphate galactose-rhamnose-mannose-abequose => CoA + Undecaprenyl diphosphate galactose-rhamnose-mannose-abequose-acetyl  (cytosol)

97. Undecaprenyl-diphosphatase
   H2O + Undecaprenyl diphosphate => H+ + Phosphate + Undecaprenyl phosphate  (cytosol)
   Genes: WP_064922414.1

98. GDP-mannose phyrophosphatase, EC 3.6.1.21
   GDP-D-mannose + H2O => GMP + 2 H+ + D-Mannose 1-phosphate  (cytosol)

99. Mannose-1-phosphate guanylyltransferase (GDP), EC 2.7.7.22
   GDP + H+ + D-Mannose 1-phosphate => GDP-D-mannose + Phosphate  (cytosol)
   Genes: WP_064920069.1 or WP_064923799.1

Genes: WP_064920216.1, WP_064921438.1, WP_064921642.1, WP_064924080.1, WP_064924096.1, WP_082952441.1, WP_064922393.1, WP_065019460.1, WP_064923589.1, WP_064923546.1, WP_064919887.1, WP_064920470.1, WP_064920688.1, WP_064920049.1, WP_064922135.1, WP_064922536.1, WP_064922568.1, WP_064923757.1, WP_064924273.1, WP_064924275.1, WP_082952682.1, WP_064920092.1, WP_064921010.1, WP_064920125.1, WP_064921401.1, WP_064922464.1, WP_064920069.1, WP_064923799.1, WP_064920461.1, WP_064920728.1, WP_064924148.1, WP_064923435.1, WP_064923798.1, WP_019738177.1, WP_064919992.1, WP_064920073.1, WP_064922612.1, WP_064924440.1, WP_064919934.1, WP_064924150.1, WP_064919961.1, WP_064923048.1, WP_082952777.1, WP_064924147.1, WP_064924145.1, WP_064922957.1, WP_064922414.1, WP_064921794.1, WP_064924149.1